Organism: Intestinirhabdus alba. Proteins placed by automatic annotation (unreviewed entries).

Member: enoyl-[acyl-carrier-protein] reductase (NADH) (EC 1.3.1.9). Genes: fabI (GJV78_08820, A0A6L6IIC8)
  a 2,3-saturated acyl-[ACP] + NAD(+) = a (2E)-enoyl-[ACP] + NADH + H(+) [RHEA:10240]
Member: beta-ketoacyl-[acyl-carrier-protein] synthase III (EC 2.3.1.180). Genes: fabH (GJV78_09815, A0A6L6II44)
  malonyl-[ACP] + acetyl-CoA + H(+) = 3-oxobutanoyl-[ACP] + CO2 + CoA [RHEA:12080]
Member: 3-hydroxyacyl-[acyl-carrier-protein] dehydratase (EC 4.2.1.59); trans-2-decenoyl-[acyl-carrier-protein] isomerase (EC 5.3.3.14). Genes: fabA (GJV78_11065, A0A6L6IIU9)
  a (3R)-hydroxyacyl-[ACP] = a (2E)-enoyl-[ACP] + H2O [RHEA:13097]
  (3R)-hydroxydecanoyl-[ACP] = (2E)-decenoyl-[ACP] + H2O [RHEA:41860]
  (2E)-decenoyl-[ACP] = (3Z)-decenoyl-[ACP] [RHEA:23568]
Member: 3-oxoacyl-[acyl-carrier-protein] reductase (EC 1.1.1.100). Genes: fabG (GJV78_09805, A0A6L6INE5)
  a (3R)-hydroxyacyl-[ACP] + NADP(+) = a 3-oxoacyl-[ACP] + NADPH + H(+) [RHEA:17397]
Member: beta-ketoacyl-[acyl-carrier-protein] synthase I (EC 2.3.1.41). Genes: fabB (GJV78_09005, A0A6L6IK95)
  a fatty acyl-[ACP] + malonyl-[ACP] + H(+) = a 3-oxoacyl-[ACP] + holo-[ACP] + CO2 [RHEA:22836]
  (3Z)-decenoyl-[ACP] + malonyl-[ACP] + H(+) = 3-oxo-(5Z)-dodecenoyl-[ACP] + holo-[ACP] + CO2 [RHEA:54940]
Member: beta-ketoacyl-[acyl-carrier-protein] synthase I (EC 2.3.1.41); beta-ketoacyl-[acyl-carrier-protein] synthase II (EC 2.3.1.179). Genes: fabF (GJV78_09795, A0A6L6ILE1)
  a fatty acyl-[ACP] + malonyl-[ACP] + H(+) = a 3-oxoacyl-[ACP] + holo-[ACP] + CO2 [RHEA:22836]
  (9Z)-hexadecenoyl-[ACP] + malonyl-[ACP] + H(+) = 3-oxo-(11Z)-octadecenoyl-[ACP] + holo-[ACP] + CO2 [RHEA:55040]
Member: [acyl-carrier-protein] S-malonyltransferase (EC 2.3.1.39). Genes: fabD (GJV78_09810, A0A6L6II64), mdcH (GJV78_16140, A0A6L6IP93)
  holo-[ACP] + malonyl-CoA = malonyl-[ACP] + CoA [RHEA:41792]
Other members. Genes: acpP (GJV78_09800, A0A6L6IIY1), accB (GJV78_04985, A0A6L6IJ49), GJV78_12845 (A0A6L6ILT7)

Pathway: fatty acid biosynthesis (lipid metabolism) in Intestinirhabdus alba.
